Organism: Parafilimonas terrae. Proteins placed by automatic annotation (unreviewed entries).

Sub-pathway: D-glyceraldehyde 3-phosphate and glycerone phosphate from D-glucose
Step 2 of 4: glucose-6-phosphate isomerase (EC 5.3.1.9). Genes: pgi (SAMN05444277_10365, A0A1I5U4Q6), SAMN05444277_109133 (A0A1I5XRM5)
  alpha-D-glucose 6-phosphate = beta-D-fructose 6-phosphate [RHEA:11816]
Step 3 of 4: 6-phosphofructokinase (EC 2.7.1.11). Genes: pfkA (SAMN05444277_10363, A0A1I5U4L9)
  beta-D-fructose 6-phosphate + ATP = beta-D-fructose 1,6-bisphosphate + ADP + H(+) [RHEA:16109]

Sub-pathway: D-glyceraldehyde 3-phosphate from glycerone phosphate
Step 1 of 1: triose-phosphate isomerase (EC 5.3.1.1). Genes: tpiA (SAMN05444277_102305, A0A1I5TU76)
  D-glyceraldehyde 3-phosphate = dihydroxyacetone phosphate [RHEA:18585]

Sub-pathway: pyruvate from D-glyceraldehyde 3-phosphate
Step 2 of 5: phosphoglycerate kinase (EC 2.7.2.3). Genes: pgk (SAMN05444277_114104, A0A1I5YWL5)
  (2R)-3-phosphoglycerate + ATP = (2R)-3-phospho-glyceroyl phosphate + ADP [RHEA:14801]
Step 3 of 5: phosphoglycerate mutase (2,3-diphosphoglycerate-dependent) (EC 5.4.2.11); phosphoglycerate mutase (2,3-diphosphoglycerate-independent) (EC 5.4.2.12). Genes: gpmA (SAMN05444277_101652, A0A1I5S9F1), gpmI (SAMN05444277_1204, A0A1I5ZDM4)
  (2R)-2-phosphoglycerate = (2R)-3-phosphoglycerate [RHEA:15901]
Step 4 of 5: phosphopyruvate hydratase (EC 4.2.1.11). Genes: eno (SAMN05444277_11847, A0A1I5ZAB8)
  (2R)-2-phosphoglycerate = phosphoenolpyruvate + H2O [RHEA:10164]
Step 5 of 5: pyruvate kinase (EC 2.7.1.40). Genes: SAMN05444277_10362 (A0A1I5U6J9)
  pyruvate + ATP = phosphoenolpyruvate + ADP + H(+) [RHEA:18157]

Pathway: glycolysis (carbohydrate degradation) in Parafilimonas terrae.
